Protein lipoylation via endogenous pathway in Komagataeibacter rhaeticus

Class: Protein modification. Proteins placed by automatic annotation (unreviewed entries).

Sub-pathway: protein N(6)-(lipoyl)lysine from octanoyl-[acyl-carrier-protein]
Step 1 of 2: lipoyl(octanoyl) transferase (EC 2.3.1.181). Genes: lipB (GWK63_08460, A0A858JNW9)
  octanoyl-[ACP] + L-lysyl-[protein] = N(6)-octanoyl-L-lysyl-[protein] + holo-[ACP] + H(+) [RHEA:17665]
Step 2 of 2: lipoyl synthase (EC 2.8.1.8). Genes: lipA (GWK63_09510, A0A181CBG6)
  [[Fe-S] cluster scaffold protein carrying a second [4Fe-4S](2+) cluster] + N(6)-octanoyl-L-lysyl-[protein] + 2 oxidized [2Fe-2S]-[ferredoxin] + 2 S-adenosyl-L-methionine + 4 H(+) = [[Fe-S] cluster scaffold protein] + N(6)-[(R)-dihydrolipoyl]-L-lysyl-[protein] + 4 Fe(3+) + 2 hydrogen sulfide + 2 5'-deoxyadenosine + 2 L-methionine + 2 reduced [2Fe-2S]-[ferredoxin] [RHEA:16585]
